Valine, leucine and isoleucine degradation - Sphingomonas panacisoli
KEGG pathway spai00280
Organism: Sphingomonas panacisoli (Prokaryotes > Bacteria > Alphaproteobacteria > Sphingomonas)
The steps and any description are KEGG's general ones. This genome's genes are matched to them by orthology.
Only part of this genome's gene assignments is listed here.
Class: Metabolism > Amino acid metabolism

## Propanoyl-CoA metabolism, propanoyl-CoA => succinyl-CoA (module M00741, complete in this genome)
1. Propanoyl-CoA => (S)-Methylmalonyl-CoA. ATP + Propanoyl-CoA + HCO3- <=> ADP + Orthophosphate + (S)-Methylmalonyl-CoA (R01859, EC 6.4.1.3). Catalysed by propionyl-CoA carboxylase alpha subunit: FPZ24_01485; propionyl-CoA carboxylase beta subunit: FPZ24_01445.
2. (S)-Methylmalonyl-CoA <=> (R)-Methylmalonyl-CoA. (R)-Methylmalonyl-CoA <=> (S)-Methylmalonyl-CoA (R02765, EC 5.1.99.1). Catalysed by methylmalonyl-CoA/ethylmalonyl-CoA epimerase: mce (FPZ24_01455).
3. (R)-Methylmalonyl-CoA <=> Succinyl-CoA (R00833, EC 5.4.99.2). Catalysed by methylmalonyl-CoA mutase: scpA (FPZ24_01465).

## Leucine degradation, leucine => acetoacetate + acetyl-CoA (module M00036, partly present)
1. L-Leucine <=> 4-Methyl-2-oxopentanoate. L-Leucine + 2-Oxoglutarate <=> 4-Methyl-2-oxopentanoate + L-Glutamate (R01090, EC 2.6.1.42). Catalysed by branched-chain amino acid aminotransferase: FPZ24_03995.
2. 4-Methyl-2-oxopentanoate + Enzyme N6-(lipoyl)lysine => [Dihydrolipoyllysine-residue (2-methylpropanoyl)transferase] S-(3-methylbutanoyl)dihydrolipoyllysine. 4-Methyl-2-oxopentanoate + Thiamin diphosphate <=> 3-Methyl-1-hydroxybutyl-ThPP + CO2 (R07601, EC 1.2.4.4). Catalysed by 2-oxoisovalerate dehydrogenase E1 component subunit alpha: FPZ24_00180; 2-oxoisovalerate dehydrogenase E1 component subunit beta: FPZ24_00175. Then: 3-Methyl-1-hydroxybutyl-ThPP + Enzyme N6-(lipoyl)lysine <=> [Dihydrolipoyllysine-residue (2-methylpropanoyl)transferase] S-(3-methylbutanoyl)dihydrolipoyllysine + Thiamin diphosphate (R07602, EC 1.2.4.4). Catalysed by 2-oxoisovalerate dehydrogenase E1 component subunit alpha: FPZ24_00180; 2-oxoisovalerate dehydrogenase E1 component subunit beta: FPZ24_00175.
3. [Dihydrolipoyllysine-residue (2-methylpropanoyl)transferase] S-(3-methylbutanoyl)dihydrolipoyllysine => 3-Methylbutanoyl-CoA + Enzyme N6-(dihydrolipoyl)lysine. 3-Methylbutanoyl-CoA + Enzyme N6-(dihydrolipoyl)lysine <=> CoA + [Dihydrolipoyllysine-residue (2-methylpropanoyl)transferase] S-(3-methylbutanoyl)dihydrolipoyllysine (R04097, EC 2.3.1.168). Catalysed by 2-oxoisovalerate dehydrogenase E2 component (dihydrolipoyl transacylase): FPZ24_00170.
4. Enzyme N6-(dihydrolipoyl)lysine => Enzyme N6-(lipoyl)lysine. Enzyme N6-(dihydrolipoyl)lysine + NAD+ <=> Enzyme N6-(lipoyl)lysine + NADH + H+ (R07618, EC 1.8.1.4). Catalysed by dihydrolipoyl dehydrogenase: lpdA (FPZ24_05655), lpdA (FPZ24_14220).
5. From the product of step 3: 3-Methylbutanoyl-CoA => 3-Methylcrotonyl-CoA. 3-Methylbutanoyl-CoA + FAD <=> 3-Methylcrotonyl-CoA + FADH2 (R04095, EC 1.3.8.4, 1.3.8.7). Catalysed by acyl-CoA dehydrogenase: FPZ24_00190, FPZ24_06440, FPZ24_06490, FPZ24_09145, FPZ24_09195; isovaleryl-CoA dehydrogenase: FPZ24_12160.
6. 3-Methylcrotonyl-CoA => 3-Methylglutaconyl-CoA. ATP + 3-Methylcrotonyl-CoA + HCO3- <=> ADP + Orthophosphate + 3-Methylglutaconyl-CoA (R04138, EC 6.4.1.4). Catalysed by 3-methylcrotonyl-CoA carboxylase alpha subunit: FPZ24_12180; 3-methylcrotonyl-CoA carboxylase beta subunit: FPZ24_12170.
7. 3-Methylglutaconyl-CoA <=> (S)-3-Hydroxy-3-methylglutaryl-CoA. Reaction R02085.
8. (S)-3-Hydroxy-3-methylglutaryl-CoA => Acetoacetate. Reaction R01360.

## Further reactions
  L-Leucine <=> 4-Methyl-2-oxopentanoate. L-Leucine + H2O + NAD+ <=> 4-Methyl-2-oxopentanoate + Ammonia + NADH + H+ (R01088, EC 1.4.1.9). Catalysed by leucine dehydrogenase: FPZ24_02040.
  3-Methyl-2-oxobutanoic acid + Thiamin diphosphate => 2-Methyl-1-hydroxypropyl-ThPP. 3-Methyl-2-oxobutanoic acid + Thiamin diphosphate <=> 2-Methyl-1-hydroxypropyl-ThPP + CO2 (R07599, EC 1.2.4.4). Catalysed by 2-oxoisovalerate dehydrogenase E1 component subunit alpha: FPZ24_00180; 2-oxoisovalerate dehydrogenase E1 component subunit beta: FPZ24_00175.
  2-Methyl-1-hydroxypropyl-ThPP + Enzyme N6-(lipoyl)lysine <=> [Dihydrolipoyllysine-residue (2-methylpropanoyl)transferase] S-(2-methylpropanoyl)dihydrolipoyllysine + Thiamin diphosphate (R07600, EC 1.2.4.4). Catalysed by 2-oxoisovalerate dehydrogenase E1 component subunit alpha: FPZ24_00180; 2-oxoisovalerate dehydrogenase E1 component subunit beta: FPZ24_00175.
  (S)-3-Methyl-2-oxopentanoic acid + Thiamin diphosphate => 2-Methyl-1-hydroxybutyl-ThPP. (S)-3-Methyl-2-oxopentanoic acid + Thiamin diphosphate <=> 2-Methyl-1-hydroxybutyl-ThPP + CO2 (R07603, EC 1.2.4.4). Catalysed by 2-oxoisovalerate dehydrogenase E1 component subunit alpha: FPZ24_00180; 2-oxoisovalerate dehydrogenase E1 component subunit beta: FPZ24_00175.
  Enzyme N6-(lipoyl)lysine + 2-Methyl-1-hydroxybutyl-ThPP => [Dihydrolipoyllysine-residue (2-methylpropanoyl)transferase] S-(2-methylbutanoyl)dihydrolipoyllysine + Thiamin diphosphate. 2-Methyl-1-hydroxybutyl-ThPP + Enzyme N6-(lipoyl)lysine <=> [Dihydrolipoyllysine-residue (2-methylpropanoyl)transferase] S-(2-methylbutanoyl)dihydrolipoyllysine + Thiamin diphosphate (R07604, EC 1.2.4.4). Catalysed by 2-oxoisovalerate dehydrogenase E1 component subunit alpha: FPZ24_00180; 2-oxoisovalerate dehydrogenase E1 component subunit beta: FPZ24_00175.
  [Dihydrolipoyllysine-residue (2-methylpropanoyl)transferase] S-(2-methylbutanoyl)dihydrolipoyllysine => (S)-2-Methylbutanoyl-CoA + Enzyme N6-(dihydrolipoyl)lysine. (S)-2-Methylbutanoyl-CoA + Enzyme N6-(dihydrolipoyl)lysine <=> CoA + [Dihydrolipoyllysine-residue (2-methylpropanoyl)transferase] S-(2-methylbutanoyl)dihydrolipoyllysine (R03174, EC 2.3.1.168). Catalysed by 2-oxoisovalerate dehydrogenase E2 component (dihydrolipoyl transacylase): FPZ24_00170.
  (S)-2-Methylbutanoyl-CoA => 2-Methylbut-2-enoyl-CoA. (S)-2-Methylbutanoyl-CoA + Acceptor <=> 2-Methylbut-2-enoyl-CoA + Reduced acceptor (R03172, EC 1.3.8.7). Catalysed by acyl-CoA dehydrogenase: FPZ24_00190, FPZ24_06440, FPZ24_06490, FPZ24_09145, FPZ24_09195.
  2-Methylbut-2-enoyl-CoA => (2S,3S)-3-Hydroxy-2-methylbutanoyl-CoA. (2S,3S)-3-Hydroxy-2-methylbutanoyl-CoA <=> 2-Methylbut-2-enoyl-CoA + H2O (R04204, EC 4.2.1.17). Catalysed by enoyl-CoA hydratase: FPZ24_01765.
  2-Methylacetoacetyl-CoA => Propanoyl-CoA + Acetyl-CoA. Propanoyl-CoA + Acetyl-CoA <=> CoA + 2-Methylacetoacetyl-CoA (R00927, EC 2.3.1.16). Catalysed by acetyl-CoA acyltransferase: FPZ24_02855, FPZ24_05945.
  Acetyl-CoA <=> Acetoacetyl-CoA. 2 Acetyl-CoA <=> CoA + Acetoacetyl-CoA (R00238, EC 2.3.1.16, 2.3.1.9). Catalysed by acetyl-CoA C-acetyltransferase: FPZ24_01030, FPZ24_02855, FPZ24_05945, FPZ24_10020, FPZ24_12795.
  [Dihydrolipoyllysine-residue (2-methylpropanoyl)transferase] S-(2-methylpropanoyl)dihydrolipoyllysine => 2-Methylpropanoyl-CoA + Enzyme N6-(dihydrolipoyl)lysine. 2-Methylpropanoyl-CoA + Enzyme N6-(dihydrolipoyl)lysine <=> CoA + [Dihydrolipoyllysine-residue (2-methylpropanoyl)transferase] S-(2-methylpropanoyl)dihydrolipoyllysine (R02662, EC 2.3.1.168). Catalysed by 2-oxoisovalerate dehydrogenase E2 component (dihydrolipoyl transacylase): FPZ24_00170.
  2-Methylpropanoyl-CoA => 2-Methylprop-2-enoyl-CoA. 2-Methylpropanoyl-CoA + Acceptor <=> 2-Methylprop-2-enoyl-CoA + Reduced acceptor (R02661, EC 1.3.8.7). Catalysed by acyl-CoA dehydrogenase: FPZ24_00190, FPZ24_06440, FPZ24_06490, FPZ24_09145, FPZ24_09195.
  2-Methylprop-2-enoyl-CoA => (S)-3-Hydroxyisobutyryl-CoA. 2-Methylprop-2-enoyl-CoA + H2O <=> (S)-3-Hydroxyisobutyryl-CoA (R04224, EC 4.2.1.17). Catalysed by enoyl-CoA hydratase: FPZ24_01765.
  (S)-3-Hydroxyisobutyrate <=> (S)-Methylmalonate semialdehyde. (S)-3-Hydroxyisobutyrate + NAD+ <=> (S)-Methylmalonate semialdehyde + NADH + H+ (R05066, EC 1.1.1.31). Catalysed by 3-hydroxyisobutyrate dehydrogenase: mmsB (FPZ24_01775).
  (S)-Methylmalonate semialdehyde => Methylmalonate. (S)-Methylmalonate semialdehyde + NAD+ + H2O <=> Methylmalonate + NADH + H+ (R03869, EC 1.2.1.3). Catalysed by aldehyde dehydrogenase (NAD+): FPZ24_02960.
  3-Methylcrotonyl-CoA <=> 3-Hydroxyisovaleryl-CoA. 3-Hydroxyisovaleryl-CoA <=> 3-Methylcrotonyl-CoA + H2O (R04137, EC 4.2.1.17). Catalysed by enoyl-CoA hydratase: FPZ24_01765.
  Acetoacetate <=> Acetoacetyl-CoA. Succinyl-CoA + Acetoacetate <=> Succinate + Acetoacetyl-CoA (R00410, EC 2.8.3.5). Catalysed by 3-oxoacid CoA-transferase subunit A: FPZ24_10250; 3-oxoacid CoA-transferase subunit B: FPZ24_10235.
  L-Valine <=> 3-Methyl-2-oxobutanoic acid. L-Valine + 2-Oxoglutarate <=> 3-Methyl-2-oxobutanoic acid + L-Glutamate (R01214, EC 2.6.1.42). Catalysed by branched-chain amino acid aminotransferase: FPZ24_03995.
  L-Valine <=> 3-Methyl-2-oxobutanoic acid. L-Valine + H2O + NAD+ <=> 3-Methyl-2-oxobutanoic acid + Ammonia + NADH + H+ (R01434, EC 1.4.1.9). Catalysed by leucine dehydrogenase: FPZ24_02040.
  2-Methyl-3-oxopropanoate => Propanoyl-CoA. 2-Methyl-3-oxopropanoate + CoA + NAD+ <=> Propanoyl-CoA + CO2 + NADH + H+ (R00922, EC 1.2.1.27). Catalysed by malonate-semialdehyde dehydrogenase (acetylating) / methylmalonate-semialdehyde dehydrogenase: FPZ24_01740.
  L-Isoleucine <=> (S)-3-Methyl-2-oxopentanoic acid. L-Isoleucine + 2-Oxoglutarate <=> (S)-3-Methyl-2-oxopentanoic acid + L-Glutamate (R02199, EC 2.6.1.42). Catalysed by branched-chain amino acid aminotransferase: FPZ24_03995.

## Modules complete in this genome
  Propanoyl-CoA metabolism, propanoyl-CoA => succinyl-CoA (M00741)
